7-cyano-7-deazaguanine biosynthesis in Natribacillus halophilus

Class: Purine metabolism. Proteins placed by automatic annotation (unreviewed entries).

Member: 6-carboxytetrahydropterin synthase (EC 4.1.2.50). Genes: SAMN04488123_10873 (A0A1G8PCY1)
  7,8-dihydroneopterin 3'-triphosphate + H2O = 6-carboxy-5,6,7,8-tetrahydropterin + triphosphate + acetaldehyde + 2 H(+) [RHEA:27966]
Member: 7-carboxy-7-deazaguanine synthase (EC 4.3.99.3). Genes: queE (SAMN04488123_10872, A0A1G8PDC2)
  6-carboxy-5,6,7,8-tetrahydropterin + H(+) = 7-carboxy-7-carbaguanine + NH4(+) [RHEA:27974]
Member: 7-cyano-7-deazaguanine synthase (EC 6.3.4.20). Genes: queC (SAMN04488123_10874, A0A1G8PCT5)
  7-carboxy-7-carbaguanine + NH4(+) + 2 ATP = 7-cyano-7-carbaguanine + 2 AMP + 2 diphosphate + 2 H(+) [RHEA:27982]
